L-threonine biosynthesis in Hymenobacter rigui

Class: Amino-acid biosynthesis. Proteins placed by automatic annotation (unreviewed entries).

Sub-pathway: L-threonine from L-aspartate
Step 1 of 5: aspartate kinase (EC 2.7.2.4). Genes: EI291_06275 (A0A3R9PEC4), EI291_21435 (A0A428KBM6)
  L-aspartate + ATP = 4-phospho-L-aspartate + ADP [RHEA:23776]
Step 1 of 5: aspartate kinase (EC 2.7.2.4); homoserine dehydrogenase (EC 1.1.1.3). Genes: EI291_21585 (A0A3R9MJG6)
  L-aspartate + ATP = 4-phospho-L-aspartate + ADP [RHEA:23776]
  L-homoserine + NAD(+) = L-aspartate 4-semialdehyde + NADH + H(+) [RHEA:15757]
  L-homoserine + NADP(+) = L-aspartate 4-semialdehyde + NADPH + H(+) [RHEA:15761]
Step 2 of 5: aspartate-semialdehyde dehydrogenase (EC 1.2.1.11). Genes: asd (EI291_01900, A0A3R9NNG9)
  L-aspartate 4-semialdehyde + phosphate + NADP(+) = 4-phospho-L-aspartate + NADPH + H(+) [RHEA:24284]
Step 4 of 5: homoserine kinase (EC 2.7.1.39). Genes: thrB (EI291_21580, A0A428KB19)
  L-homoserine + ATP = O-phospho-L-homoserine + ADP + H(+) [RHEA:13985]
Step 5 of 5: threonine synthase (EC 4.2.3.1). Genes: EI291_21575 (A0A3R9MYA2)
  O-phospho-L-homoserine + H2O = L-threonine + phosphate [RHEA:10840]

Not placed at a step:
Other members. Genes: EI291_01830 (A0A428KWG4)
